DTTP biosynthesis in Haloferax elongans ATCC BAA-1513

Class: Pyrimidine metabolism. Proteins placed by automatic annotation (unreviewed entries).

Member: thymidylate synthase (EC 2.1.1.45). Genes: thyA (C453_13051, M0HEL6)
  dUMP + (6R)-5,10-methylene-5,6,7,8-tetrahydrofolate = 7,8-dihydrofolate + dTMP [RHEA:12104]
